Peptidoglycan biosynthesis in Nereida ignava

Class: Cell wall biogenesis. Proteins placed by automatic annotation (unreviewed entries).

Member: D-alanine--D-alanine ligase (EC 6.3.2.4). Genes: ddlB (NIG5292_00603, A0A0U1NIP0)
  2 D-alanine + ATP = D-alanyl-D-alanine + ADP + phosphate + H(+) [RHEA:11224]
Member: UDP-N-acetylmuramate dehydrogenase (EC 1.3.1.98). Genes: murB (NIG5292_00602, A0A0U1NIK9)
  UDP-N-acetyl-alpha-D-muramate + NADP(+) = UDP-N-acetyl-3-O-(1-carboxyvinyl)-alpha-D-glucosamine + NADPH + H(+) [RHEA:12248]
Member: glutamate racemase (EC 5.1.1.3). Genes: murI (NIG5292_01698, A0A0U1NLP8)
  L-glutamate = D-glutamate [RHEA:12813]
Member: UDP-N-acetylmuramoyl-L-alanine--D-glutamate ligase (EC 6.3.2.9). Genes: murD (NIG5292_00595, A0A0U1NIL4)
  UDP-N-acetyl-alpha-D-muramoyl-L-alanine + D-glutamate + ATP = UDP-N-acetyl-alpha-D-muramoyl-L-alanyl-D-glutamate + ADP + phosphate + H(+) [RHEA:16429]
Member: UDP-N-acetylglucosamine 1-carboxyvinyltransferase (EC 2.5.1.7). Genes: murA (NIG5292_02800, A0A0U1NPP0)
  phosphoenolpyruvate + UDP-N-acetyl-alpha-D-glucosamine = UDP-N-acetyl-3-O-(1-carboxyvinyl)-alpha-D-glucosamine + phosphate [RHEA:18681]
Member: UDP-N-acetylmuramate--L-alanine ligase (EC 6.3.2.8). Genes: murC (NIG5292_00599, A0A0U1NIJ7)
  UDP-N-acetyl-alpha-D-muramate + L-alanine + ATP = UDP-N-acetyl-alpha-D-muramoyl-L-alanine + ADP + phosphate + H(+) [RHEA:23372]
Member: UDP-N-acetylmuramoyl-L-alanyl-D-glutamate--2,6-diaminopimelate ligase (EC 6.3.2.13). Genes: murE (NIG5292_00592, A0A0U1NIJ9)
  UDP-N-acetyl-alpha-D-muramoyl-L-alanyl-D-glutamate + meso-2,6-diaminopimelate + ATP = UDP-N-acetyl-alpha-D-muramoyl-L-alanyl-gamma-D-glutamyl-meso-2,6-diaminopimelate + ADP + phosphate + H(+) [RHEA:23676]
Member: peptidoglycan glycosyltransferase (EC 2.4.99.28). Genes: pbpG_1 (NIG5292_01028, A0A0U1NJU3), pbpG_2 (NIG5292_01120, A0A0U1NK67), mrcA (NIG5292_01725, A0A0U1NLT5), mrdB (NIG5292_02022, A0A0U1NMJ7)
  [GlcNAc-(1->4)-Mur2Ac(oyl-L-Ala-gamma-D-Glu-L-Lys-D-Ala-D-Ala)](n)-di-trans,octa-cis-undecaprenyl diphosphate + beta-D-GlcNAc-(1->4)-Mur2Ac(oyl-L-Ala-gamma-D-Glu-L-Lys-D-Ala-D-Ala)-di-trans,octa-cis-undecaprenyl diphosphate = [GlcNAc-(1->4)-Mur2Ac(oyl-L-Ala-gamma-D-Glu-L-Lys-D-Ala-D-Ala)](n+1)-di-trans,octa-cis-undecaprenyl diphosphate + di-trans,octa-cis-undecaprenyl diphosphate + H(+) [RHEA:23708]
Member: UDP-N-acetylmuramoyl-tripeptide--D-alanyl-D-alanine ligase (EC 6.3.2.10). Genes: murF (NIG5292_00593, A0A0U1NIN3)
  D-alanyl-D-alanine + UDP-N-acetyl-alpha-D-muramoyl-L-alanyl-gamma-D-glutamyl-meso-2,6-diaminopimelate + ATP = UDP-N-acetyl-alpha-D-muramoyl-L-alanyl-gamma-D-glutamyl-meso-2,6-diaminopimeloyl-D-alanyl-D-alanine + ADP + phosphate + H(+) [RHEA:28374]
Member: phospho-N-acetylmuramoyl-pentapeptide-transferase (EC 2.7.8.13). Genes: mraY (NIG5292_00594, A0A0U1NJ46)
  UDP-N-acetyl-alpha-D-muramoyl-L-alanyl-gamma-D-glutamyl-meso-2,6-diaminopimeloyl-D-alanyl-D-alanine + di-trans,octa-cis-undecaprenyl phosphate = di-trans,octa-cis-undecaprenyl diphospho-N-acetyl-alpha-D-muramoyl-L-alanyl-D-glutamyl-meso-2,6-diaminopimeloyl-D-alanyl-D-alanine + UMP [RHEA:28386]
Member: undecaprenyldiphospho-muramoylpentapeptide beta-N-acetylglucosaminyltransferase (EC 2.4.1.227). Genes: murG (NIG5292_00598, A0A0U1NJB4)
  di-trans,octa-cis-undecaprenyl diphospho-N-acetyl-alpha-D-muramoyl-L-alanyl-D-glutamyl-meso-2,6-diaminopimeloyl-D-alanyl-D-alanine + UDP-N-acetyl-alpha-D-glucosamine = di-trans,octa-cis-undecaprenyl diphospho-[N-acetyl-alpha-D-glucosaminyl-(1->4)]-N-acetyl-alpha-D-muramoyl-L-alanyl-D-glutamyl-meso-2,6-diaminopimeloyl-D-alanyl-D-alanine + UDP + H(+) [RHEA:31227]
Other members. Genes: NIG5292_00358 (A0A0U1NHY0), ynhG (NIG5292_00811, A0A0U1NJ66), erfK_1 (NIG5292_00807, A0A0U1NJ71), dacC_1 (NIG5292_00833, A0A0U1NJB7), erfK_2 (NIG5292_01170, A0A0U1NK92), NIG5292_01350 (A0A0U1NKQ4), erfK_3 (NIG5292_01376, A0A0U1NKT2), NIG5292_01172 (A0A0U1NKU7), murJ (NIG5292_01907, A0A0U1NMB7)
